Organism: Ancylomarina longa. Proteins placed by automatic annotation (unreviewed entries).

Member: tRNA (guanine(46)-N(7))-methyltransferase (EC 2.1.1.33). Genes: trmB (DLK05_10120, A0A434AU80)
  guanosine(46) in tRNA + S-adenosyl-L-methionine = N(7)-methylguanosine(46) in tRNA + S-adenosyl-L-homocysteine [RHEA:42708]

Pathway: N(7)-methylguanine-tRNA biosynthesis (trna modification) in Ancylomarina longa.
